Organism: Suhomyces tanzawaensis NRRL Y-17324. Proteins placed by automatic annotation (unreviewed entries).

Sub-pathway: XMP from IMP
Step 1 of 1: IMP dehydrogenase (EC 1.1.1.205). Genes: CANTADRAFT_46948 (A0A1E4SMG4)
  IMP + NAD(+) + H2O = XMP + NADH + H(+) [RHEA:11708]

Pathway: XMP biosynthesis via de novo pathway (purine metabolism) in Suhomyces tanzawaensis NRRL Y-17324.
